# Protein biosynthesis > aminoacyl-tRNA synthetase activities > histidine-tRNA ligase

Organism: Sorghum bicolor
Source: MapMan bin assignment (PLAZA 5.0)

Genes assigned to this bin (3):
- LOC8078756 (histidine--tRNA ligase, chloroplastic/mitochondrial)
- LOC110432547 (histidine--tRNA ligase, chloroplastic/mitochondrial-like)
- LOC8075984 (histidine--tRNA ligase, cytoplasmic)

Identifier: 17.2.10
Parent bin: Protein biosynthesis > aminoacyl-tRNA synthetase activities
